Organism: Kribbella amoyensis. Proteins placed by automatic annotation (unreviewed entries).

Member: anhydro-N-acetylmuramic acid kinase (EC 2.7.1.170). Genes: anmK (FB561_1394, A0A561BN56)
  1,6-anhydro-N-acetyl-beta-muramate + ATP + H2O = N-acetyl-D-muramate 6-phosphate + ADP + H(+) [RHEA:24952]

Pathway: 1,6-anhydro-N-acetylmuramate degradation (amino-sugar metabolism) in Kribbella amoyensis.
